Pathway: Sulfur metabolism - Methylovulum psychrotolerans
KEGG pathway mpsy00920
Organism: Methylovulum psychrotolerans (Prokaryotes > Bacteria > other Gammaproteobacteria > Methylovulum)
The steps and any description are KEGG's general ones. This genome's genes are matched to them by orthology.
Class: Metabolism > Energy metabolism

Sulfur is an essential element for life and the metabolism of organic sulfur compounds plays an important role in the global sulfur cycle. Sulfur occurs in various oxidation states ranging from +6 in sulfate to -2 in sulfide (H2S). Sulfate reduction can occur in both an energy consuming assimilatory pathway and an energy producing dissimilatory pathway. The assimilatory pathway, which is found in a wide range of organisms, produces reduced sulfur compounds for the biosynthesis of S-containing amino acids and does not lead to direct excretion of sulfide. In the dissimilatory pathway, which is restricted to obligatory anaerobic bacterial and archaeal lineages, sulfate (or sulfur) is the terminal electron acceptor of the respiratory chain producing large quantities of inorganic sulfide. Both pathways start from the activation of sulfate by reaction with ATP to form adenylyl sulfate (APS). In the assimilatory pathway APS is converted to 3'-phosphoadenylyl sulfate (PAPS) and then reduced to sulfite, and sulfite is further reduced to sulfide by the assimilatory sulfite reductase. In the dissimilatory pathway APS is directly reduced to sulfite, and sulfite is further reduced to sulfide by the dissimilatory sulfite reductase. The capacity for oxidation of sulfur is quite widespread among bacteria and archaea, comprising phototrophs and chemolithoautotrophs. The SOX (sulfur-oxidation) system is a well-known sulfur oxidation pathway and is found in both photosynthetic and non-photosynthetic sulfur-oxidizing bacteria. Green sulfur bacteria and purple sulfur bacteria carry out anoxygenic photosynthesis with reduced sulfur compounds such as sulfide and elemental sulfur, as well as thiosulfate (in some species with the SOX system), as the electron donor for photoautotrophic growth. In some chemolithoautotrophic sulfur oxidizers (such as Thiobacillus denitrificans), it has been suggested that dissimilatory sulfur reduction enzymes operate in the reverse direction, forming a sulfur oxidation pathway from sulfite to APS and then to sulfate.

## Assimilatory sulfate reduction, sulfate => H2S (module M00176, complete in this genome)
(1) Sulfate <=> Adenylyl sulfate. ATP + Sulfate <=> Diphosphate + Adenylyl sulfate (R00529, EC 2.7.7.4). Catalysed by sulfate adenylyltransferase subunit 1: CEK71_03925; sulfate adenylyltransferase subunit 2: CEK71_03915.
(2) Adenylyl sulfate => 3'-Phosphoadenylyl sulfate. ATP + Adenylyl sulfate <=> ADP + 3'-Phosphoadenylyl sulfate (R00509, EC 2.7.1.25). Catalysed by adenylylsulfate kinase: cysC (CEK71_08385).
(3) 3'-Phosphoadenylyl sulfate => Sulfite. Thioredoxin + 3'-Phosphoadenylyl sulfate <=> Thioredoxin disulfide + Sulfite + Adenosine 3',5'-bisphosphate (R02021, EC 1.8.4.8). Catalysed by phosphoadenosine phosphosulfate reductase: CEK71_06840.
(4) Sulfite <=> Hydrogen sulfide. Hydrogen sulfide + 3 NADP+ + 3 H2O <=> Sulfite + 3 NADPH + 3 H+ (R00858, EC 1.8.1.2). Catalysed by sulfite reductase (NADPH) flavoprotein alpha-component: CEK71_16520; sulfite reductase (NADPH) hemoprotein beta-component: CEK71_07690.

## Further reactions
  L-Serine => O-Acetyl-L-serine. L-Serine + Acetyl-CoA <=> O-Acetyl-L-serine + CoA (R00586, EC 2.3.1.30). Catalysed by serine O-acetyltransferase: CEK71_07900, cysE (CEK71_02090), CEK71_20380, cysE (CEK71_18905).
  O-Succinyl-L-homoserine + Hydrogen sulfide => Succinate + L-Homocysteine. O-Succinyl-L-homoserine + Hydrogen sulfide <=> L-Homocysteine + Succinate (R01288, EC 2.5.1.-). Catalysed by O-succinylhomoserine sulfhydrylase: CEK71_02455.
  Hydrogen sulfide => Polysulfide. n Hydrogen sulfide + n Quinone <=> Polysulfide + n Hydroquinone (R10152, EC 1.8.5.4). Catalysed by sulfide:quinone oxidoreductase: CEK71_02250, CEK71_16190.
  S-Sulfanylglutathione => Sulfite. S-Sulfanylglutathione + Oxygen + H2O <=> Glutathione + Sulfite (R08678, EC 1.13.11.18). Catalysed by sulfur dioxygenase: CEK71_05820.
  Thiosulfate => Sulfite. Thiosulfate + Cyanide ion <=> Sulfite + Thiocyanate (R01931, EC 2.8.1.1). Catalysed by thiosulfate/3-mercaptopyruvate sulfurtransferase: CEK71_07345; thiosulfate sulfurtransferase: CEK71_06435.
  L-Homoserine => O-Succinyl-L-homoserine. Succinyl-CoA + L-Homoserine <=> CoA + O-Succinyl-L-homoserine (R01777, EC 2.3.1.46). Catalysed by homoserine O-succinyltransferase/O-acetyltransferase: CEK71_12390.
  Alkanesulfonate => Sulfite. Alkanesulfonate + Reduced FMN + Oxygen <=> Aldehyde + FMN + Sulfite + H2O (R07210, EC 1.14.14.5). Catalysed by FMN reductase: msuE (CEK71_11265); alkanesulfonate monooxygenase: ssuD (CEK71_11235).
  Dimethyl sulfone => Methanesulfonic acid. Dimethyl sulfone + 2 Reduced FMN + 2 Oxygen <=> Methanesulfonic acid + Formaldehyde + 2 FMN + 2 H2O (R10203, EC 1.14.14.35). Catalysed by dimethylsulfone monooxygenase: sfnG (CEK71_11270).
  Methanesulfonic acid => Sulfite. Methanesulfonic acid + Reduced FMN + Oxygen <=> FMN + Sulfite + H2O + Formaldehyde (R10206, EC 1.14.14.34, 1.14.14.5). Catalysed by FMN reductase: msuE; alkanesulfonate monooxygenase: ssuD.

## Other genes on the map
  CEK71_15690: ABC transporter permease [K23163]
  CEK71_13270: ABC transporter permease [K23163]
  cysT (CEK71_13265): sulfate ABC transporter permease subunit CysT [K02046]
  cysW (CEK71_13260): sulfate ABC transporter permease subunit CysW [K02047]
  CEK71_13255: sulfate ABC transporter ATP-binding protein [K02045; EC 7.3.2.3]

## Modules complete in this genome
  Assimilatory sulfate reduction, sulfate => H2S (M00176)
